Target: Ntn1
Organism: Mus musculus (translated from human by orthology)
Identifier: O09118
Protein name: Netrin-1

Regulation collected from pathway and interaction resources:
- Signalling regulators without a cited paper, each activates Ntn1: Src [Wang]
- Transcription factors without a cited paper, each regulates transcription of Ntn1: Hif1a [TFe, DoRothEA confidence A]
- Binding partners, no direction known: Draxin [HINT, Lit-BM-17; PMID 26190107, 29503192]